Entner-Doudoroff pathway in Algoriphagus sanaruensis M8-2

Genome GCF_001593605.1 (Bacteroidota); 1 of 1 orthologous groups present.

- Eda, 2-keto-3-deoxy-6-phosphogluconate aldolase (COG0800; EC 4.1.2.14): AO498_RS10340 (WP_067547001.1, 222 aa)
  2-dehydro-3-deoxy-6-phospho-D-gluconate = D-glyceraldehyde 3-phosphate + pyruvate
